MapMan bin: Nucleotide metabolism > purines > catabolism > NSH1-NSH2 nucleoside hydrolase heterodimer
Species: Oropetium thomaeum
Database: MapMan bin assignment (PLAZA 5.0)
Identifier: 6.1.5.3
Parent bin: Nucleotide metabolism > purines > catabolism
Child terms with annotated genes: Nucleotide metabolism > purines > catabolism > NSH1-NSH2 nucleoside hydrolase heterodimer > component NSH1 (2); Nucleotide metabolism > purines > catabolism > NSH1-NSH2 nucleoside hydrolase heterodimer > component NSH2 (1)

Nucleotide metabolism > purines > catabolism > NSH1-NSH2 nucleoside hydrolase heterodimer > component NSH1 (2):
Ot_Chr2_gn32162, Ot_Chr9_g14487

Nucleotide metabolism > purines > catabolism > NSH1-NSH2 nucleoside hydrolase heterodimer > component NSH2 (1):
Ot_Chr3_gn34093
